D-ribose degradation in Trypanosoma cruzi marinkellei

Class: Carbohydrate metabolism. Proteins placed by automatic annotation (unreviewed entries).

Sub-pathway: D-ribose 5-phosphate from beta-D-ribopyranose
Step 2 of 2: ribokinase (EC 2.7.1.15). Genes: MOQ_006357 (K2NLS3)
  D-ribose + ATP = D-ribose 5-phosphate + ADP + H(+) [RHEA:13697]
